Lipoprotein biosynthesis (N-acyl transfer) in Rickettsia rickettsii str. Iowa

Class: Protein modification. Proteins placed by automatic annotation (unreviewed entries).

Member: apolipoprotein N-acyltransferase (EC 2.3.1.269). Genes: lnt (RrIowa_0589, B0BX81)
  N-terminal S-1,2-diacyl-sn-glyceryl-L-cysteinyl-[lipoprotein] + a glycerophospholipid = N-acyl-S-1,2-diacyl-sn-glyceryl-L-cysteinyl-[lipoprotein] + a 2-acyl-sn-glycero-3-phospholipid + H(+) [RHEA:48228]
